Propanoate metabolism in Acinetobacter junii CIP 64 5
Subsystem of AGORA2 Acinetobacter junii CIP 64 5, a genome-scale metabolic model of Acinetobacter junii CIP 64 5, version 2.01. It holds 14 reactions and 23 genes.

reaction | equation | compartment | EC | gene rule | PMID
2HBO: 2-Hydroxybutyrate:NAD+ Oxidoreductase | 2-Hydroxybutyrate + NAD+ <-> 2-Oxobutanoate + H+ + NADH | cytosol | 1.1.1.27 | F948_RS05750 | -
AACOAT: Acetoacetyl Coenzyme A:Acetate Coa-Transferase | Acetoacetate + ATP + CoA -> Acetoacetyl-CoA + AMP + Diphosphate | cytosol | 6.2.1.16 | (F948_RS01140 or F948_RS06825) or ((F948_RS01140 or F948_RS00170 or F948_RS06825 or WP_004958444.1) and unknown gene) | -
BFAPT: ATP:branched-chain-fatty-acid 1-phosphotransferase | ATP + H+ + Isobutyrate, 2-Methylpropanoate <-> 2-Methylpropanoyl phosphate + ADP | cytosol | - | WP_004955120.1 | -
MMSAD5: 3-Oxopropanoate:NADP+ oxidoreductase (decarboxylating, CoA-acetylating) | CoA + 3-oxopropanoate + NADP+ <-> H+ + Malonyl-CoA + NADPH | cytosol | - | asd [WP_004916583.1] or F948_RS01295 | -
MALCOAPYRCT: Malonyl CoA pyruvate carboxytransferase | Malonyl-CoA + Pyruvate <-> Acetyl-CoA + Oxaloacetate | cytosol | - | WP_004966795.1 or F948_RS14980 | -
MCITS: 2-Methylcitrate Synthase | H2O + Oxaloacetate + Propanoyl-CoA -> 2-methylcitrate(3-) + CoA + H+ | cytosol | 2.3.3.5 | WP_004966984.1 or F948_RS15370 | -
MCITD: 2-methylcitrate dehydratase | 2-methylcitrate(3-) -> (Z)-but-2-ene-1,2,3-tricarboxylate + H2O | cytosol | 4.2.1.79 | F948_RS15375 | -
MICITDr: 2-Methylisocitrate Dehydratase | (Z)-but-2-ene-1,2,3-tricarboxylate + H2O <-> (2S,3R)-3-hydroxybutane-1,2,3-tricarboxylate | cytosol | 4.2.1.99 | F948_RS07885 | -
MCITL2: methylisocitrate lyase | (2S,3R)-3-hydroxybutane-1,2,3-tricarboxylate <-> Pyruvate + Succinate | cytosol | 4.1.3.30 | F948_RS15365 or WP_004966981.1 | -
PYRCT: S 2 Methyl 3 oxopropanoyl CoA pyruvate carboxyltransferase | (S)-methylmalonyl-CoA(5-) + Pyruvate <-> Oxaloacetate + Propanoyl-CoA | cytosol | - | WP_004966795.1 or F948_RS14980 | -
PPCOACAT: Propanoyl-CoA:acetyl-CoA C-acyltransferase | choloyl-CoA(4-) + Propanoyl-CoA <-> 3alpha,7alpha,12alpha-trihydroxy-24-oxo-5beta-cholestan-26-oyl-CoA(4-) + CoA | cytosol | - | F948_RS15225 | -
PTA2: Phosphate acetyltransferase | phosphate + Propanoyl-CoA -> CoA + Propanoyl phosphate | cytosol | 2.3.1.8 | pta [WP_004909207.1] or F948_RS12080 | -
PPAKr: Propionate kinase | ADP + Propanoyl phosphate <-> ATP + Propionate | cytosol | 2.7.2.1 | WP_004964219.1 or F948_RS12075 | -
ACCOAL: Acetate Coenzyme A Ligase (ADP-Forming) | ATP + CoA + Propionate -> ADP + phosphate + Propanoyl-CoA | cytosol | 6.2.1.13 | (WP_004964902.1 or F948_RS13750) and unknown gene | -